Alpha-ribazole biosynthesis in Photorhabdus temperata J3

Class: Nucleoside biosynthesis. Proteins placed by automatic annotation (unreviewed entries).

Sub-pathway: alpha-ribazole from 5,6-dimethylbenzimidazole
Step 1 of 2: nicotinate-nucleotide--dimethylbenzimidazole phosphoribosyltransferase (EC 2.4.2.21). Genes: cobT (O185_06165, U7R189)
  5,6-dimethylbenzimidazole + nicotinate beta-D-ribonucleotide = alpha-ribazole 5'-phosphate + nicotinate + H(+) [RHEA:11196]
